D-galactonate degradation in Pantoea vagans

Class: Carbohydrate acid metabolism. Proteins placed by automatic annotation (unreviewed entries).

Sub-pathway: D-glyceraldehyde 3-phosphate and pyruvate from D-galactonate
Step 1 of 3: galactonate dehydratase (EC 4.2.1.6). Genes: dgoD (LK04_18795, A0A0U3UW33)
  D-galactonate = 2-dehydro-3-deoxy-D-galactonate + H2O [RHEA:18649]
